Organism: Achromobacter aloeverae. Proteins placed by automatic annotation (unreviewed entries).

Member: cellulose synthase (UDP-forming) (EC 2.4.1.12). Genes: bcsA (C7R54_17030, A0A4V1MRV5)
  [(1->4)-beta-D-glucosyl](n) + UDP-alpha-D-glucose = [(1->4)-beta-D-glucosyl](n+1) + UDP + H(+) [RHEA:19929]
Other members. Genes: C7R54_17050 (A0A4Q1HGN6), C7R54_17035 (A0A4Q1HHI4), C7R54_17040 (A0A4Q1HK83)

Pathway: bacterial cellulose biosynthesis (glycan metabolism) in Achromobacter aloeverae.
